L-lysine biosynthesis via DAP pathway in Sediminihabitans luteus

Class: Amino-acid biosynthesis. Proteins placed by automatic annotation (unreviewed entries).

Sub-pathway: (S)-tetrahydrodipicolinate from L-aspartate
Step 1 of 4: aspartate kinase (EC 2.7.2.4). Genes: CLV28_2163 (A0A2M9CEH0)
  L-aspartate + ATP = 4-phospho-L-aspartate + ADP [RHEA:23776]
Step 2 of 4: aspartate-semialdehyde dehydrogenase (EC 1.2.1.11). Genes: asd (CLV28_2162, A0A2M9CEP8)
  L-aspartate 4-semialdehyde + phosphate + NADP(+) = 4-phospho-L-aspartate + NADPH + H(+) [RHEA:24284]
Step 3 of 4: 4-hydroxy-tetrahydrodipicolinate synthase (EC 4.3.3.7). Genes: dapA (CLV28_2838, A0A2M9CCF9)
  L-aspartate 4-semialdehyde + pyruvate = (2S,4S)-4-hydroxy-2,3,4,5-tetrahydrodipicolinate + H2O + H(+) [RHEA:34171]
Step 4 of 4: 4-hydroxy-tetrahydrodipicolinate reductase (EC 1.17.1.8). Genes: dapB (CLV28_2833, A0A2M9CCD3)
  (S)-2,3,4,5-tetrahydrodipicolinate + NAD(+) + H2O = (2S,4S)-4-hydroxy-2,3,4,5-tetrahydrodipicolinate + NADH + H(+) [RHEA:35323]
  (S)-2,3,4,5-tetrahydrodipicolinate + NADP(+) + H2O = (2S,4S)-4-hydroxy-2,3,4,5-tetrahydrodipicolinate + NADPH + H(+) [RHEA:35331]

Sub-pathway: LL-2,6-diaminopimelate from (S)-tetrahydrodipicolinate (succinylase route)
Step 1 of 3: 2,3,4,5-tetrahydropyridine-2,6-dicarboxylate N-succinyltransferase (EC 2.3.1.117). Genes: dapD (CLV28_0212, A0A2M9CYM0)
  (S)-2,3,4,5-tetrahydrodipicolinate + succinyl-CoA + H2O = (S)-2-succinylamino-6-oxoheptanedioate + CoA [RHEA:17325]

Sub-pathway: DL-2,6-diaminopimelate from LL-2,6-diaminopimelate
Step 1 of 1: diaminopimelate epimerase (EC 5.1.1.7). Genes: dapF (CLV28_2861, A0A2M9CCD8)
  (2S,6S)-2,6-diaminopimelate = meso-2,6-diaminopimelate [RHEA:15393]

Sub-pathway: L-lysine from DL-2,6-diaminopimelate
Step 1 of 1: diaminopimelate decarboxylase (EC 4.1.1.20). Genes: lysA (CLV28_2530, A0A2M9CDV9)
  meso-2,6-diaminopimelate + H(+) = L-lysine + CO2 [RHEA:15101]
